Organism: Dinoponera quadriceps. Proteins placed by automatic annotation (unreviewed entries).

Sub-pathway: L-kynurenine from L-tryptophan
Step 1 of 2: tryptophan 2,3-dioxygenase (EC 1.13.11.11). Genes: LOC106744592 (A0A6P3XAT6)
  L-tryptophan + O2 = N-formyl-L-kynurenine [RHEA:24536]
Step 2 of 2: arylformamidase (EC 3.5.1.9). Genes: LOC106746338 (A0A6P3XK46)
  N-formyl-L-kynurenine + H2O = L-kynurenine + formate + H(+) [RHEA:13009]

Pathway: L-tryptophan degradation via kynurenine pathway (amino-acid degradation) in Dinoponera quadriceps.
